OBF5 targets
Arabidopsis thaliana, PlantRegMap

Transcription factor gene: AT5G06960

Targets with a motif in open or footprinted chromatin (282):
FH6, AT4G35980, AT5G05250, AT3G60286, AT1G25550, AT1G76600, AT5G01542, AT4G15010, MAX2, CRR22, AT3G60290, NIMIN1, PSAE-2, SPA1, AT5G59990, IDH-V, RLP26, CBF4, PPa2, ROT3, AT4G26095, AT1G79710, AT5G46595, AT3G50651, AT2G01640,
ARD3, AT1G26090, AT1G25375, AT3G63020, TPR2, AT1G01225, AT3G14380, AT1G32172, AT5G03100, AT4G24530, AT1G20970, TAS1B, GSTU7, AT3G01170, AT5G25930, GGH3, FZL, AT1G73210, PSRP3/1, AT3G16280, GLR1.3, AT5G64550, CRK3, AT5G67200, PFI,
ACR12, AT3G25727, AT5G63290, ABA1, ERF-1, AT1G56145, TAS3, CYP89A5, NAC004, DJ1A, AT1G03140, AT5G61830, AT1G15830, ERF10, TIR1, AT1G03150, AT3G15940, AT2G27480, VTC5, AT5G47590, AT1G29640, IQD22, MRPL11, AT5G66910, AT5G05550,
AT1G78410, AT3G53402, AT2G34340, AT5G22450, AT2G20250, AT1G80530, AT1G16870, CRK36, AT5G07860, GSTU19, AT5G64180, AT3G13224, AT5G64170, LACS7, AT3G13223, HAI1, AT5G39770, ASG3, AT5G15220, SSP5, WRKY51, WR3, CLE3, ARGOS, AT2G15320,
bZIP52, AT5G45630, RABA4a, UGT88A1, AT3G01160, AT3G53400, AT3G48240, AT5G03350, TBL22, PP5.2, AT5G66780, NRP2, AT1G16500, AER, EMB3120, AT1G67105, HSI2, AT3G17940, AT1G27050, AT2G46550, AT5G07870, REV3, AT3G11110, AT5G02025, ATP3,
AT4G37895, AT5G14080, AT5G51830, SRPK4, AT1G68670, JAZ3, AGC1.5, GPX6, AT4G30260, PNC2, AtS40-3, AT3G03420, AT1G06010, AT5G45180, AT5G57655, AT1G49850, AT1G09660, ERF2, DHDPS1, CRR3, AT5G44410, AT1G11300, AT5G01070, AT5G61820, UPL7,
AT2G32905, PTAC3, TCP15, ACR11, NAC032, AT5G17000, TGA7, SKIP5, AT2G43120, AT4G11350, EXO70H4, SCP2, NAC014, CCoAOMT1, AT5G14470, AT1G77040, AT1G65720, AT2G23890, AT3G12130, AT2G02610, DGK3, AT2G33490, MYB3R-3, KCO1, AT3G59765,
AT3G44190, GSTU22, STV1, MGT1, AT5G54540, AT5G37980, AT4G23530, AT4G10500, AT4G24630, AT4G03150, CYP705A5, SPPL2, PAR2, RDR1, RPB5E, AT3G22770, GATA15, CYP81D11, PIP5K6, UGT75B1, AT4G36790, HSL1, AT4G08210, AT5G09800, AT5G25070,
AT2G34355, AT3G60490, AT3G08790, AT1G08670, AT5G04020, SIZ1, TSO1, EXL3, AT5G65130, APG5, AT4G10940, AT4G23880, AT5G13760, AT5G18200, CYP72A15, GIP1, AT2G35840, AT4G11990, AT1G55820, AT1G61970, AT5G35690, AT3G49790, HDA9, MAPKKK14, HISN5B,
AT5G49990, AT3G11825, AT5G35735, MUR3, DGK2, PMDH2, SUO, AT1G80910, AT3G08780, eIF4E3, NAC102, CMPG2, MFP2, AT4G00752, AT1G18335, RAD9, AT5G65260, PYL7, CYP72A13, NDT2, LHT7, AT4G21240, SPY, SRF3, AT2G39400,
IQD13, AT1G21680, AT5G64552, ANTR2, AT5G39970, KNAT4, AT5G01030, SSI2, AT3G50370, AT5G25080, AT3G16560, AT3G29230, SAD2, NIMIN-2, WNK4, SIB1, scpl29, AT3G11800, AT3G62860, AT3G59580, TPR3, AT2G18190, CER1, AT3G50850, LHCB6,
AT4G15020, DHAR2, AT5G38500, AGC2-1, AT1G23440, AT3G11100, AT5G11930
